One subsystem of EMBL GEMs Micromonospora lupini str Lupac 08, a genome-scale metabolic model of Micromonospora lupini str Lupac 08: 6 reactions and 8 genes.
The model file names no subsystems; reactions are grouped by the subsystem or pathway that their identifiers have in BiGG, VMH, KEGG or MetaCyc, so a group may be only a fragment of its pathway.

1. Methylglyoxal synthase, EC 4.2.3.3
   Dihydroxyacetone phosphate => Methylglyoxal + Phosphate  (cytosol)
   Genes: WP_039907577.1 (can also be spontaneous)

2. Aldose reductase (methylglyoxal), EC 1.1.1.-
   H+ + Methylglyoxal + NADPH => Acetol + NADP+  (cytosol)
   Genes: WP_007455887.1 or WP_007456022.1 or WP_007458919.1

3. D-Lactaldehyde:NAD+ 1-oxidoreductase, EC 1.1.1.79
   H+ + Methylglyoxal + NADH => D-Lactaldehyde + NAD+  (cytosol)

4. L-Lactaldehyde:NADP+ 1-oxidoreductase, EC 1.2.1.49
   H+ + Methylglyoxal + NADPH => L-Lactaldehyde + NADP+  (cytosol)
   Genes: WP_007462460.1

5. Lactoylglutathione lyase, EC 4.4.1.5
   Reduced glutathione + Methylglyoxal => (R)-S-Lactoylglutathione  (cytosol)
   Genes: WP_007461467.1 or WP_039906876.1

6. Hydroxyacylglutathione hydrolase, EC 3.1.2.6
   H2O + (R)-S-Lactoylglutathione => Reduced glutathione + H+ + D-Lactate  (cytosol)
   Genes: WP_007459491.1

Genes: WP_007455887.1, WP_007456022.1, WP_007458919.1, WP_007459491.1, WP_007462460.1, WP_007461467.1, WP_039906876.1, WP_039907577.1

Subsystem: Methylglyoxal Metabolism